EMBL GEMs Leucothrix mucor DSM 2157: Pyruvate metabolism
Organism: Leucothrix mucor DSM 2157
10 reactions and 14 genes.
The model file names no subsystems; reactions are grouped by the subsystem or pathway that their identifiers have in BiGG, VMH, KEGG or MetaCyc, so a group may be only a fragment of its pathway.

1. Acetate kinase, EC 2.7.2.15
   Acetate + ATP ⇌ Acetyl phosphate + ADP  (cytosol)
   Genes: WP_022953593.1

2. Phosphotransacetylase, EC 2.3.1.8
   Acetyl-CoA + Phosphate ⇌ Acetyl phosphate + Coenzyme A  (cytosol)
   Genes: WP_022951763.1 or WP_022953108.1

3. Acetyl-CoA synthetase, EC 6.2.1.1
   Acetate + ATP + Coenzyme A → Acetyl-CoA + AMP + Diphosphate  (cytosol)
   Genes: WP_022951451.1 or WP_040504125.1

4. Aldose reductase (acetol)
   Acetol + H+ + Nicotinamide adenine dinucleotide phosphate - reduced → (S)-Propane-1,2-diol + Nicotinamide adenine dinucleotide phosphate  (cytosol)

5. (S)-Malate:(acceptor) oxidoreductase, EC 1.1.5.4
   Flavin adenine dinucleotide oxidized + L-Malate → Flavin adenine dinucleotide reduced + Oxaloacetate  (cytosol)
   Genes: WP_022951248.1

6. Oxaloacetate decarboxylase, EC 4.1.1.3
   H+ + Oxaloacetate → CO2 + Pyruvate  (cytosol)
   Genes: WP_022954007.1 or (WP_022951942.1 and WP_022951943.1 and WP_022951944.1)

7. D-lactate dehydrogenase, EC 1.1.1.28
   D-Lactate + Nicotinamide adenine dinucleotide ⇌ H+ + Nicotinamide adenine dinucleotide - reduced + Pyruvate  (cytosol)
   Genes: WP_022954250.1

8. D-Lactaldehyde NAD+ oxidoreductase (glutathione-formylating)
   Reduced glutathione + D-Lactaldehyde + Nicotinamide adenine dinucleotide ⇌ H+ + (R)-S-Lactoylglutathione + Nicotinamide adenine dinucleotide - reduced  (cytosol)
   Genes: WP_022951948.1

9. Alcohol dehydrogenase  reverse rxn  acetaldehyde   ethanol, EC 1.1.1.71
   Acetaldehyde + H+ + Nicotinamide adenine dinucleotide - reduced → Ethanol + Nicotinamide adenine dinucleotide  (cytosol)
   Genes: WP_022951404.1 or WP_051156102.1

10. Alcohol dehydrogenase (ethanol), EC 1.1.1.71
   Ethanol + Nicotinamide adenine dinucleotide ⇌ Acetaldehyde + H+ + Nicotinamide adenine dinucleotide - reduced  (cytosol)
   Genes: WP_022951404.1 or WP_022951948.1 or WP_051156102.1